Arginine biosynthesis - Candidatus Nitrosopumilus koreensis
KEGG pathway nkr00220
Organism: Candidatus Nitrosopumilus koreensis (Prokaryotes > Archaea > Nitrososphaerota > Nitrosopumilus)
Derived from the reference map by orthology, which does not show that the pathway is active here.
Class: Metabolism > Amino acid metabolism

Arginine biosynthesis, ornithine => arginine (module M00844, complete in this genome)
1) Carbamoyl phosphate + L-Ornithine => L-Citrulline. Carbamoyl phosphate + L-Ornithine <=> Orthophosphate + L-Citrulline (R01398, EC 2.1.3.3). Catalysed by ornithine carbamoyltransferase: NKOR_01965.
2) L-Citrulline + L-Aspartate => N-(L-Arginino)succinate. ATP + L-Citrulline + L-Aspartate <=> AMP + Diphosphate + N-(L-Arginino)succinate (R01954, EC 6.3.4.5). Catalysed by argininosuccinate synthase: NKOR_07260.
3) N-(L-Arginino)succinate => L-Arginine + Fumarate. N-(L-Arginino)succinate <=> Fumarate + L-Arginine (R01086, EC 4.3.2.1). Catalysed by argininosuccinate lyase: NKOR_01160.

Ornithine-ammonia cycle (module M00978, partly present)
1) Ammonia => L-Glutamine. ATP + L-Glutamate + Ammonia <=> ADP + Orthophosphate + L-Glutamine (R00253, EC 6.3.1.2). Catalysed by glutamine synthetase: NKOR_09425, NKOR_09520.
2) L-Glutamine => Carbamoyl phosphate. 2 ATP + L-Glutamine + HCO3- + H2O <=> 2 ADP + Orthophosphate + L-Glutamate + Carbamoyl phosphate (R00575, EC 6.3.5.5). Catalysed by carbamoyl-phosphate synthase large subunit: NKOR_06485; carbamoyl-phosphate synthase small subunit: NKOR_06490.
3) Carbamoyl phosphate => L-Citrulline. Reaction R01398 (NKOR_01965), as in step 1 of module M00844.
4) L-Citrulline => N-(L-Arginino)succinate. Reaction R01954 (NKOR_07260), as in step 2 of module M00844.
5) N-(L-Arginino)succinate => L-Arginine. Reaction R01086 (NKOR_01160), as in step 3 of module M00844.
6) L-Arginine => CO2 + Ammonia. Reaction R13308. No gene is listed for this step.

Ornithine biosynthesis, mediated by LysW, glutamate => ornithine (module M00763, partly present)
1) L-Glutamate => LysW-L-glutamate. Reaction R10929. No gene is listed for this step.
2) LysW-L-glutamate => LysW-L-glutamyl 5-phosphate. LysW-L-glutamate + ATP <=> LysW-L-glutamyl 5-phosphate + ADP (R10930, EC 2.7.2.19). Catalysed by [amino group carrier protein]-L-2-aminoadipate/L-glutamate 6-kinase: NKOR_07280.
3) LysW-L-glutamyl 5-phosphate => LysW-L-glutamate 5-semialdehyde. LysW-L-glutamyl 5-phosphate + NADPH + H+ <=> LysW-L-glutamate 5-semialdehyde + NADP+ + Orthophosphate (R10931, EC 1.2.1.106). Catalysed by [amino group carrier protein]-6-phospho-L-2-aminoadipate/5-phospho-L-glutamate reductase: argC (NKOR_07275).
4) LysW-L-glutamate 5-semialdehyde => LysW-L-ornithine. LysW-L-glutamate 5-semialdehyde + L-Glutamate <=> LysW-L-ornithine + 2-Oxoglutarate (R10932, EC 2.6.1.-). Catalysed by [amino-group carrier protein]-gamma-(L-lysyl/L-ornithyl)-L-glutamate aminotransferase: NKOR_07285.
5) LysW-L-ornithine => L-Ornithine. LysW-L-ornithine + H2O <=> L-Ornithine + alpha-Aminoadipate carrier protein LysW (R10933, EC 3.5.1.132). Catalysed by [amino group carrier protein]-lysine/ornithine hydrolase: NKOR_07315.

Further reactions
* L-Glutamate <=> Ammonia. L-Glutamate + NAD+ + H2O <=> 2-Oxoglutarate + Ammonia + NADH + H+ (R00243, EC 1.4.1.2). Catalysed by glutamate dehydrogenase: NKOR_07395.
* L-Glutamine => Ammonia. L-Glutamine + H2O <=> L-Glutamate + Ammonia (R00256, EC 6.3.5.5). Catalysed by carbamoyl-phosphate synthase large subunit: NKOR_06485; carbamoyl-phosphate synthase small subunit: NKOR_06490.
* 2-Oxoglutarate => L-Glutamate. L-Aspartate + 2-Oxoglutarate <=> Oxaloacetate + L-Glutamate (R00355, EC 2.6.1.1). Catalysed by aspartate aminotransferase: NKOR_02830, NKOR_04875.

Other genes on the map
* NKOR_07265: hypothetical protein [K05826]
* NKOR_07305: hypothetical protein [K05826]

Modules complete in this genome
* Arginine biosynthesis, ornithine => arginine (M00844)
